Organism: Flavobacterium beibuense F44-8. Proteins placed by automatic annotation (unreviewed entries).

Sub-pathway: 2-hydroxy-3-oxobutyl phosphate from D-ribulose 5-phosphate
Step 1 of 1: 3,4-dihydroxy-2-butanone-4-phosphate synthase (EC 4.1.99.12). Genes: ribB (Q763_02695, A0A0A2LT30)
  D-ribulose 5-phosphate = (2S)-2-hydroxy-3-oxobutyl phosphate + formate + H(+) [RHEA:18457]

Sub-pathway: 5-amino-6-(D-ribitylamino)uracil from GTP
Step 2 of 4: diaminohydroxyphosphoribosylaminopyrimidine deaminase (EC 3.5.4.26); 5-amino-6-(5-phosphoribosylamino)uracil reductase (EC 1.1.1.193). Genes: Q763_01285 (A0A0A2LYH8)
  2,5-diamino-6-hydroxy-4-(5-phosphoribosylamino)-pyrimidine + H2O + H(+) = 5-amino-6-(5-phospho-D-ribosylamino)uracil + NH4(+) [RHEA:21868]
  5-amino-6-(5-phospho-D-ribitylamino)uracil + NADP(+) = 5-amino-6-(5-phospho-D-ribosylamino)uracil + NADPH + H(+) [RHEA:17845]

Sub-pathway: riboflavin from 2-hydroxy-3-oxobutyl phosphate and 5-amino-6-(D-ribitylamino)uracil
Step 1 of 2: 6,7-dimethyl-8-ribityllumazine synthase (EC 2.5.1.78). Genes: ribH (Q763_01080, A0A0A2LYE5)
  (2S)-2-hydroxy-3-oxobutyl phosphate + 5-amino-6-(D-ribitylamino)uracil = 6,7-dimethyl-8-(1-D-ribityl)lumazine + phosphate + 2 H2O + H(+) [RHEA:26152]

Pathway: riboflavin biosynthesis (cofactor biosynthesis) in Flavobacterium beibuense F44-8.
